# Ubiquinone and other terpenoid-quinone biosynthesis - Bordetella parapertussis 12822
KEGG pathway bpa00130
Organism: Bordetella parapertussis 12822 (Prokaryotes > Bacteria > Betaproteobacteria > Bordetella)
Projected from a reference pathway through KEGG orthologs, so not all of it need apply to this organism.
Class: Metabolism > Metabolism of cofactors and vitamins

Ubiquinone biosynthesis, prokaryotes, chorismate (+ polyprenyl-PP) => ubiquinol (module M00117, complete in this genome)
Step 1: Chorismate <=> 4-Hydroxybenzoate. 4-Hydroxybenzoate + Pyruvate <=> Chorismate (R01302, EC 4.1.3.40). Catalysed by chorismate lyase: BPP1450.
Step 2: 4-Hydroxybenzoate + all-trans-Polyprenyl diphosphate => 4-Hydroxy-3-polyprenylbenzoate. all-trans-Polyprenyl diphosphate + 4-Hydroxybenzoate <=> 4-Hydroxy-3-polyprenylbenzoate + Diphosphate (R05000, EC 2.5.1.39). Catalysed by 4-hydroxybenzoate polyprenyltransferase: BPP0100.
Step 3: 4-Hydroxy-3-polyprenylbenzoate => 2-Polyprenylphenol. 2-Polyprenylphenol + CO2 <=> 4-Hydroxy-3-polyprenylbenzoate (R04985, EC 4.1.1.98). Catalysed by 4-hydroxy-3-polyprenylbenzoate decarboxylase: ubiD (BPP1156); flavin prenyltransferase: BPP0385.
Step 4: 2-Polyprenylphenol => 2-Polyprenyl-6-hydroxyphenol. 2-Polyprenylphenol + NADPH + H+ + Oxygen <=> 2-Polyprenyl-6-hydroxyphenol + NADP+ + H2O (R08768, EC 1.14.13.240). Catalysed by 2-polyprenylphenol 6-hydroxylase: BPP4151.
Step 5: 2-Polyprenyl-6-hydroxyphenol => 2-Polyprenyl-6-methoxyphenol. 2-Polyprenyl-6-hydroxyphenol + S-Adenosyl-L-methionine <=> 2-Polyprenyl-6-methoxyphenol + S-Adenosyl-L-homocysteine (R08769, EC 2.1.1.222). Catalysed by 2-polyprenyl-6-hydroxyphenyl methylase / 3-demethylubiquinone-9 3-methyltransferase: ubiG (BPP3136).
Step 6: 2-Polyprenyl-6-methoxyphenol => 2-Methoxy-6-all-trans-polyprenyl-1,4-benzoquinol. 2-Polyprenyl-6-methoxyphenol + Oxygen <=> 2-Methoxy-6-all-trans-polyprenyl-1,4-benzoquinol + H2O (R12658, EC 1.14.13.-). Catalysed by 2-octaprenyl-6-methoxyphenol hydroxylase: BPP3563.
Step 7: 2-Methoxy-6-all-trans-polyprenyl-1,4-benzoquinol => 5-Methoxy-2-methyl-3-(all-trans-polyprenyl)benzene-1,4-diol. S-Adenosyl-L-methionine + 2-Methoxy-6-all-trans-polyprenyl-1,4-benzoquinol <=> S-Adenosyl-L-homocysteine + 5-Methoxy-2-methyl-3-(all-trans-polyprenyl)benzene-1,4-diol (R09737, EC 2.1.1.201). Catalysed by demethylmenaquinone methyltransferase / 2-methoxy-6-polyprenyl-1,4-benzoquinol methylase: ubiE (BPP3995).
Step 8: 5-Methoxy-2-methyl-3-(all-trans-polyprenyl)benzene-1,4-diol => 3-Demethylubiquinol. 5-Methoxy-2-methyl-3-(all-trans-polyprenyl)benzene-1,4-diol + Reduced acceptor + Oxygen <=> 3-Demethylubiquinol + Acceptor + H2O (R12067, EC 1.14.99.60). Catalysed by 3-demethoxyubiquinol 3-hydroxylase: BPP0789.
Step 9: 3-Demethylubiquinol => Ubiquinol. S-Adenosyl-L-methionine + 3-Demethylubiquinol <=> S-Adenosyl-L-homocysteine + Ubiquinol (R12657, EC 2.1.1.64). Catalysed by 2-polyprenyl-6-hydroxyphenyl methylase / 3-demethylubiquinone-9 3-methyltransferase: ubiG.

Further reactions
- Demethylmenaquinol => Menaquinol. Demethylmenaquinol + S-Adenosyl-L-methionine <=> Menaquinol + S-Adenosyl-L-homocysteine (R09736, EC 2.1.1.163). Catalysed by demethylmenaquinone methyltransferase / 2-methoxy-6-polyprenyl-1,4-benzoquinol methylase: ubiE.
- Links 2-Polyprenyl-3-methyl-6-methoxy-1,4-benzoquinone and 2-Polyprenyl-3-methyl-5-hydroxy-6-methoxy-1,4-benzoquinone. 2-Polyprenyl-3-methyl-6-methoxy-1,4-benzoquinone + Reduced acceptor + Oxygen <=> 2-Polyprenyl-3-methyl-5-hydroxy-6-methoxy-1,4-benzoquinone + Acceptor + H2O (R08775, EC 1.14.13.-). Catalysed by 3-demethoxyubiquinol 3-hydroxylase: BPP0789.
- 3-(4-Hydroxyphenyl)pyruvate => Homogentisate. 3-(4-Hydroxyphenyl)pyruvate + Oxygen <=> Homogentisate + CO2 (R02521, EC 1.13.11.27). Catalysed by 4-hydroxyphenylpyruvate dioxygenase: bllY (BPP3767).
- 4-Hydroxybenzoyl-CoA => 4-Hydroxybenzoate. 4-Hydroxybenzoyl-CoA + H2O <=> 4-Hydroxybenzoate + CoA (R01301, EC 3.1.2.23). Catalysed by 4-hydroxybenzoyl-CoA thioesterase: BPP3939.
- 2-Polyprenyl-6-methoxyphenol + Oxygen <=> 2-Polyprenyl-6-methoxy-1,4-benzoquinone + H2O (R08773, EC 1.14.13.-). Catalysed by 2-octaprenyl-6-methoxyphenol hydroxylase: BPP3563.
- 2-Polyprenyl-6-methoxy-1,4-benzoquinone + S-Adenosyl-L-methionine <=> 2-Polyprenyl-3-methyl-6-methoxy-1,4-benzoquinone + S-Adenosyl-L-homocysteine (R08774). Catalysed by demethylmenaquinone methyltransferase / 2-methoxy-6-polyprenyl-1,4-benzoquinol methylase: ubiE.

Modules complete in this genome
- Ubiquinone biosynthesis, prokaryotes, chorismate (+ polyprenyl-PP) => ubiquinol (M00117)
